# Protein homeostasis > ubiquitin-proteasome system > ubiquitin-fold protein conjugation > ubiquitin conjugation (ubiquitylation) > polyubiquitination > Ubc13-Uev1 conjugating E2 complex > component Uev1

Organism: Erigeron canadensis
Source: MapMan bin assignment (PLAZA 5.0)

Genes assigned to this bin (4):
ECA246G4704, ECA248G2104, ECA233G1967, ECA238G1925

Identifier: 19.2.2.1.5.1.2
Parent bin: Protein homeostasis > ubiquitin-proteasome system > ubiquitin-fold protein conjugation > ubiquitin conjugation (ubiquitylation) > polyubiquitination > Ubc13-Uev1 conjugating E2 complex
